UMP biosynthesis via salvage pathway in Burkholderia singularis

Class: Pyrimidine metabolism. Proteins placed by automatic annotation (unreviewed entries).

Sub-pathway: UMP from uracil
Step 1 of 1: uracil phosphoribosyltransferase (EC 2.4.2.9). Genes: upp (WS67_00410, A0A118DQE4)
  UMP + diphosphate = 5-phospho-alpha-D-ribose 1-diphosphate + uracil [RHEA:13017]
